AGORA2 Staphylococcus haemolyticus R1P1: Beta-alanine metabolism
Organism: Staphylococcus haemolyticus R1P1
7 reactions and 15 genes.

reaction | equation | compartment | EC | gene rule | PMID
Aminobutyraldehyde Dehydrogenase | 4-Aminobutanal + Water + Nicotinamide adenine dinucleotide → 4-Aminobutanoate + 2 proton + Nicotinamide adenine dinucleotide - reduced | cytosol | 1.2.1.-, 1.2.1.19, 1.2.1.3 | (WP_011274877.1 or O5S_RS0108720 or EQ029_RS04610 [WP_011275339.1] or WP_011274872.1 or O5S_RS0105985 or WP_029376675.1) or (EQ029_RS07095 [WP_011275809.1] or O5S_RS0106770) | -
4-Aminobutyraldehyde:nad[c]+ oxidoreductase | 4-Aminobutanal + Water + Nicotinamide adenine dinucleotide phosphate ⇌ 4-Aminobutanoate + 2 proton + Nicotinamide adenine dinucleotide phosphate - reduced | cytosol | 1.2.1.3 | WP_011274872.1 or EQ029_RS04610 [WP_011275339.1] or O5S_RS0108720 or O5S_RS0105985 or WP_029376675.1 or WP_011274877.1 | -
Aspartate 1-Decarboxylase | L-aspartate + proton → beta-alanine + Carbon dioxide | cytosol | 4.1.1.11, 4.1.1.15 | 1134914.3.68.peg | -
N-(D-1-carboxyethyl)-beta-alanine:NAD+ oxidoreductase(beta-alanine-forming) | beta-Alanopine + Water + Nicotinamide adenine dinucleotide ⇌ beta-alanine + proton + Nicotinamide adenine dinucleotide - reduced + Pyruvate | cytosol | - | O5S_RS0109960 or EQ029_RS06935 [WP_011275775.1] | -
N-Acetyl-beta-alanine amidohydrolase | Water + N-Acetyl-beta-alanine ⇌ Acetate + beta-alanine | cytosol | - | O5S_RS0100785 or nagA [WP_011274605.1] | -
beta-Alanyl-CoA cmmonia-lyase | beta-Alanyl-CoA ⇌ proton + Ammonium + acryloyl-CoA(4-) | cytosol | - | O5S_RS0108165 or argH [WP_011276257.1] | -
Beta-Aminopropion Aldehyde:NAD+ Oxidoreductase | beta-Aminopropion aldehyde + Water + Nicotinamide adenine dinucleotide → beta-alanine + 2 proton + Nicotinamide adenine dinucleotide - reduced | cytosol | - | WP_011274877.1 or O5S_RS0105985 or EQ029_RS04610 [WP_011275339.1] or WP_011274872.1 or O5S_RS0108720 or WP_029376675.1 | -

Genes: WP_011274877.1, O5S_RS0108720, EQ029_RS04610, WP_011274872.1, O5S_RS0105985, WP_029376675.1, EQ029_RS07095, O5S_RS0106770, 1134914.3.68.peg, O5S_RS0108165, argH, O5S_RS0109960, EQ029_RS06935, O5S_RS0100785, nagA